Glycerophospholipid metabolism in Tetrapisispora phaffii (part 5 of 9)
Subsystem of ecModel_batch_curated (Yeast-Species-GEMs, ec_Tetrapisispora_phaffii_GEM), a genome-scale metabolic model of Tetrapisispora phaffii. It holds 1123 reactions and 44 genes.

reaction | equation | compartment | EC | gene rule | PMID
TAG lipase (1-16:1, 2-18:1, 3-18:1), lipid particle (No3) | 0.00015579 prot_G8BX42 [cytoplasm] + pmet_r_3287 [lipid particle] → H+ [lipid particle] + oleate [lipid particle] + diglyceride (1-16:1, 2-18:1) [lipid particle] | several | - | G8BX42_TETPH | -
TAG lipase (1-16:1, 2-18:1, 3-18:1), lipid particle (No4) | 0.00015579 prot_G8C035 [cytoplasm] + pmet_r_3287 [lipid particle] → H+ [lipid particle] + oleate [lipid particle] + diglyceride (1-16:1, 2-18:1) [lipid particle] | several | - | G8C035_TETPH | -
TAG lipase (1-18:0, 2-18:1, 3-16:0), lipid particle (arm) | triglyceride (1-18:0, 2-18:1, 3-16:0) + H2O → pmet_r_3288 | lipid particle | - | G8BVF0_TETPH or G8C0A8_TETPH or G8BX42_TETPH or G8C035_TETPH | -
TAG lipase (1-18:0, 2-18:1, 3-16:0), lipid particle (No1) | 0.00015579 prot_G8BVF0 [cytoplasm] + pmet_r_3288 [lipid particle] → H+ [lipid particle] + palmitate [lipid particle] + diglyceride (1-18:0, 2-18:1) [lipid particle] | several | - | G8BVF0_TETPH | -
TAG lipase (1-18:0, 2-18:1, 3-16:0), lipid particle (No2) | 0.00015579 prot_G8C0A8 [cytoplasm] + pmet_r_3288 [lipid particle] → H+ [lipid particle] + palmitate [lipid particle] + diglyceride (1-18:0, 2-18:1) [lipid particle] | several | - | G8C0A8_TETPH | -
TAG lipase (1-18:0, 2-18:1, 3-16:0), lipid particle (No3) | 0.00015579 prot_G8BX42 [cytoplasm] + pmet_r_3288 [lipid particle] → H+ [lipid particle] + palmitate [lipid particle] + diglyceride (1-18:0, 2-18:1) [lipid particle] | several | - | G8BX42_TETPH | -
TAG lipase (1-18:0, 2-18:1, 3-16:0), lipid particle (No4) | 0.00015579 prot_G8C035 [cytoplasm] + pmet_r_3288 [lipid particle] → H+ [lipid particle] + palmitate [lipid particle] + diglyceride (1-18:0, 2-18:1) [lipid particle] | several | - | G8C035_TETPH | -
TAG lipase (1-18:0, 2-18:1, 3-16:1), lipid particle (arm) | triglyceride (1-18:0, 2-18:1, 3-16:1) + H2O → pmet_r_3289 | lipid particle | - | G8BVF0_TETPH or G8C0A8_TETPH or G8BX42_TETPH or G8C035_TETPH | -
TAG lipase (1-18:0, 2-18:1, 3-16:1), lipid particle (No1) | 0.00015579 prot_G8BVF0 [cytoplasm] + pmet_r_3289 [lipid particle] → H+ [lipid particle] + palmitoleate [lipid particle] + diglyceride (1-18:0, 2-18:1) [lipid particle] | several | - | G8BVF0_TETPH | -
TAG lipase (1-18:0, 2-18:1, 3-16:1), lipid particle (No2) | 0.00015579 prot_G8C0A8 [cytoplasm] + pmet_r_3289 [lipid particle] → H+ [lipid particle] + palmitoleate [lipid particle] + diglyceride (1-18:0, 2-18:1) [lipid particle] | several | - | G8C0A8_TETPH | -
TAG lipase (1-18:0, 2-18:1, 3-16:1), lipid particle (No3) | 0.00015579 prot_G8BX42 [cytoplasm] + pmet_r_3289 [lipid particle] → H+ [lipid particle] + palmitoleate [lipid particle] + diglyceride (1-18:0, 2-18:1) [lipid particle] | several | - | G8BX42_TETPH | -
TAG lipase (1-18:0, 2-18:1, 3-16:1), lipid particle (No4) | 0.00015579 prot_G8C035 [cytoplasm] + pmet_r_3289 [lipid particle] → H+ [lipid particle] + palmitoleate [lipid particle] + diglyceride (1-18:0, 2-18:1) [lipid particle] | several | - | G8C035_TETPH | -
TAG lipase (1-18:0, 2-18:1, 3-18:0), lipid particle (arm) | triglyceride (1-18:0, 2-18:1, 3-18:0) + H2O → pmet_r_3290 | lipid particle | - | G8BVF0_TETPH or G8C0A8_TETPH or G8BX42_TETPH or G8C035_TETPH | -
TAG lipase (1-18:0, 2-18:1, 3-18:0), lipid particle (No1) | 0.00015579 prot_G8BVF0 [cytoplasm] + pmet_r_3290 [lipid particle] → H+ [lipid particle] + stearate [lipid particle] + diglyceride (1-18:0, 2-18:1) [lipid particle] | several | - | G8BVF0_TETPH | -
TAG lipase (1-18:0, 2-18:1, 3-18:0), lipid particle (No2) | 0.00015579 prot_G8C0A8 [cytoplasm] + pmet_r_3290 [lipid particle] → H+ [lipid particle] + stearate [lipid particle] + diglyceride (1-18:0, 2-18:1) [lipid particle] | several | - | G8C0A8_TETPH | -
TAG lipase (1-18:0, 2-18:1, 3-18:0), lipid particle (No3) | 0.00015579 prot_G8BX42 [cytoplasm] + pmet_r_3290 [lipid particle] → H+ [lipid particle] + stearate [lipid particle] + diglyceride (1-18:0, 2-18:1) [lipid particle] | several | - | G8BX42_TETPH | -
TAG lipase (1-18:0, 2-18:1, 3-18:0), lipid particle (No4) | 0.00015579 prot_G8C035 [cytoplasm] + pmet_r_3290 [lipid particle] → H+ [lipid particle] + stearate [lipid particle] + diglyceride (1-18:0, 2-18:1) [lipid particle] | several | - | G8C035_TETPH | -
TAG lipase (1-18:0, 2-18:1, 3-18:1), lipid particle (arm) | triglyceride (1-18:0, 2-18:1, 3-18:1) + H2O → pmet_r_3291 | lipid particle | - | G8BVF0_TETPH or G8C0A8_TETPH or G8BX42_TETPH or G8C035_TETPH | -
TAG lipase (1-18:0, 2-18:1, 3-18:1), lipid particle (No1) | 0.00015579 prot_G8BVF0 [cytoplasm] + pmet_r_3291 [lipid particle] → H+ [lipid particle] + oleate [lipid particle] + diglyceride (1-18:0, 2-18:1) [lipid particle] | several | - | G8BVF0_TETPH | -
TAG lipase (1-18:0, 2-18:1, 3-18:1), lipid particle (No2) | 0.00015579 prot_G8C0A8 [cytoplasm] + pmet_r_3291 [lipid particle] → H+ [lipid particle] + oleate [lipid particle] + diglyceride (1-18:0, 2-18:1) [lipid particle] | several | - | G8C0A8_TETPH | -
TAG lipase (1-18:0, 2-18:1, 3-18:1), lipid particle (No3) | 0.00015579 prot_G8BX42 [cytoplasm] + pmet_r_3291 [lipid particle] → H+ [lipid particle] + oleate [lipid particle] + diglyceride (1-18:0, 2-18:1) [lipid particle] | several | - | G8BX42_TETPH | -
TAG lipase (1-18:0, 2-18:1, 3-18:1), lipid particle (No4) | 0.00015579 prot_G8C035 [cytoplasm] + pmet_r_3291 [lipid particle] → H+ [lipid particle] + oleate [lipid particle] + diglyceride (1-18:0, 2-18:1) [lipid particle] | several | - | G8C035_TETPH | -
TAG lipase (1-18:1, 2-18:1, 3-16:0), lipid particle (arm) | triglyceride (1-18:1, 2-18:1, 3-16:0) + H2O → pmet_r_3292 | lipid particle | - | G8BVF0_TETPH or G8C0A8_TETPH or G8BX42_TETPH or G8C035_TETPH | -
TAG lipase (1-18:1, 2-18:1, 3-16:0), lipid particle (No1) | 0.00015579 prot_G8BVF0 [cytoplasm] + pmet_r_3292 [lipid particle] → H+ [lipid particle] + palmitate [lipid particle] + diglyceride (1-18:1, 2-18:1) [lipid particle] | several | - | G8BVF0_TETPH | -
TAG lipase (1-18:1, 2-18:1, 3-16:0), lipid particle (No2) | 0.00015579 prot_G8C0A8 [cytoplasm] + pmet_r_3292 [lipid particle] → H+ [lipid particle] + palmitate [lipid particle] + diglyceride (1-18:1, 2-18:1) [lipid particle] | several | - | G8C0A8_TETPH | -
TAG lipase (1-18:1, 2-18:1, 3-16:0), lipid particle (No3) | 0.00015579 prot_G8BX42 [cytoplasm] + pmet_r_3292 [lipid particle] → H+ [lipid particle] + palmitate [lipid particle] + diglyceride (1-18:1, 2-18:1) [lipid particle] | several | - | G8BX42_TETPH | -
TAG lipase (1-18:1, 2-18:1, 3-16:0), lipid particle (No4) | 0.00015579 prot_G8C035 [cytoplasm] + pmet_r_3292 [lipid particle] → H+ [lipid particle] + palmitate [lipid particle] + diglyceride (1-18:1, 2-18:1) [lipid particle] | several | - | G8C035_TETPH | -
TAG lipase (1-18:1, 2-18:1, 3-16:1), lipid particle (arm) | triglyceride (1-18:1, 2-18:1, 3-16:1) + H2O → pmet_r_3293 | lipid particle | - | G8BVF0_TETPH or G8C0A8_TETPH or G8BX42_TETPH or G8C035_TETPH | -
TAG lipase (1-18:1, 2-18:1, 3-16:1), lipid particle (No1) | 0.00015579 prot_G8BVF0 [cytoplasm] + pmet_r_3293 [lipid particle] → H+ [lipid particle] + palmitoleate [lipid particle] + diglyceride (1-18:1, 2-18:1) [lipid particle] | several | - | G8BVF0_TETPH | -
TAG lipase (1-18:1, 2-18:1, 3-16:1), lipid particle (No2) | 0.00015579 prot_G8C0A8 [cytoplasm] + pmet_r_3293 [lipid particle] → H+ [lipid particle] + palmitoleate [lipid particle] + diglyceride (1-18:1, 2-18:1) [lipid particle] | several | - | G8C0A8_TETPH | -
TAG lipase (1-18:1, 2-18:1, 3-16:1), lipid particle (No3) | 0.00015579 prot_G8BX42 [cytoplasm] + pmet_r_3293 [lipid particle] → H+ [lipid particle] + palmitoleate [lipid particle] + diglyceride (1-18:1, 2-18:1) [lipid particle] | several | - | G8BX42_TETPH | -
TAG lipase (1-18:1, 2-18:1, 3-16:1), lipid particle (No4) | 0.00015579 prot_G8C035 [cytoplasm] + pmet_r_3293 [lipid particle] → H+ [lipid particle] + palmitoleate [lipid particle] + diglyceride (1-18:1, 2-18:1) [lipid particle] | several | - | G8C035_TETPH | -
TAG lipase (1-18:1, 2-18:1, 3-18:0), lipid particle (arm) | triglyceride (1-18:1, 2-18:1, 3-18:0) + H2O → pmet_r_3294 | lipid particle | - | G8BVF0_TETPH or G8C0A8_TETPH or G8BX42_TETPH or G8C035_TETPH | -
TAG lipase (1-18:1, 2-18:1, 3-18:0), lipid particle (No1) | 0.00015579 prot_G8BVF0 [cytoplasm] + pmet_r_3294 [lipid particle] → H+ [lipid particle] + stearate [lipid particle] + diglyceride (1-18:1, 2-18:1) [lipid particle] | several | - | G8BVF0_TETPH | -
TAG lipase (1-18:1, 2-18:1, 3-18:0), lipid particle (No2) | 0.00015579 prot_G8C0A8 [cytoplasm] + pmet_r_3294 [lipid particle] → H+ [lipid particle] + stearate [lipid particle] + diglyceride (1-18:1, 2-18:1) [lipid particle] | several | - | G8C0A8_TETPH | -
TAG lipase (1-18:1, 2-18:1, 3-18:0), lipid particle (No3) | 0.00015579 prot_G8BX42 [cytoplasm] + pmet_r_3294 [lipid particle] → H+ [lipid particle] + stearate [lipid particle] + diglyceride (1-18:1, 2-18:1) [lipid particle] | several | - | G8BX42_TETPH | -
TAG lipase (1-18:1, 2-18:1, 3-18:0), lipid particle (No4) | 0.00015579 prot_G8C035 [cytoplasm] + pmet_r_3294 [lipid particle] → H+ [lipid particle] + stearate [lipid particle] + diglyceride (1-18:1, 2-18:1) [lipid particle] | several | - | G8C035_TETPH | -
TAG lipase (1-18:1, 2-18:1, 3-18:1), lipid particle (arm) | triglyceride (1-18:1, 2-18:1, 3-18:1) + H2O → pmet_r_3295 | lipid particle | - | G8BVF0_TETPH or G8C0A8_TETPH or G8BX42_TETPH or G8C035_TETPH | -
TAG lipase (1-18:1, 2-18:1, 3-18:1), lipid particle (No1) | 0.00015579 prot_G8BVF0 [cytoplasm] + pmet_r_3295 [lipid particle] → H+ [lipid particle] + oleate [lipid particle] + diglyceride (1-18:1, 2-18:1) [lipid particle] | several | - | G8BVF0_TETPH | -
TAG lipase (1-18:1, 2-18:1, 3-18:1), lipid particle (No2) | 0.00015579 prot_G8C0A8 [cytoplasm] + pmet_r_3295 [lipid particle] → H+ [lipid particle] + oleate [lipid particle] + diglyceride (1-18:1, 2-18:1) [lipid particle] | several | - | G8C0A8_TETPH | -
TAG lipase (1-18:1, 2-18:1, 3-18:1), lipid particle (No3) | 0.00015579 prot_G8BX42 [cytoplasm] + pmet_r_3295 [lipid particle] → H+ [lipid particle] + oleate [lipid particle] + diglyceride (1-18:1, 2-18:1) [lipid particle] | several | - | G8BX42_TETPH | -
TAG lipase (1-18:1, 2-18:1, 3-18:1), lipid particle (No4) | 0.00015579 prot_G8C035 [cytoplasm] + pmet_r_3295 [lipid particle] → H+ [lipid particle] + oleate [lipid particle] + diglyceride (1-18:1, 2-18:1) [lipid particle] | several | - | G8C035_TETPH | -
PC phospholipase A2 (1-16:0, 2-16:1), lipid particle (arm) | H2O + phosphatidylcholine (1-16:0, 2-16:1) → pmet_r_3316 | lipid particle | - | G8BVF0_TETPH or G8BX42_TETPH | -
PC phospholipase A2 (1-16:0, 2-16:1), lipid particle (No1) | 0.00015579 prot_G8BVF0 [cytoplasm] + pmet_r_3316 [lipid particle] → H+ [lipid particle] + palmitoleate [lipid particle] + 1-acylglycerophosphocholine (16:0) [lipid particle] | several | - | G8BVF0_TETPH | -
PC phospholipase A2 (1-16:0, 2-16:1), lipid particle (No2) | 0.00015579 prot_G8BX42 [cytoplasm] + pmet_r_3316 [lipid particle] → H+ [lipid particle] + palmitoleate [lipid particle] + 1-acylglycerophosphocholine (16:0) [lipid particle] | several | - | G8BX42_TETPH | -
PC phospholipase A2 (1-16:1, 2-16:1), lipid particle (arm) | H2O + phosphatidylcholine (1-16:1, 2-16:1) → pmet_r_3317 | lipid particle | - | G8BVF0_TETPH or G8BX42_TETPH | -
PC phospholipase A2 (1-16:1, 2-16:1), lipid particle (No1) | 0.00015579 prot_G8BVF0 [cytoplasm] + pmet_r_3317 [lipid particle] → H+ [lipid particle] + palmitoleate [lipid particle] + 1-acylglycerophosphocholine (16:1) [lipid particle] | several | - | G8BVF0_TETPH | -
PC phospholipase A2 (1-16:1, 2-16:1), lipid particle (No2) | 0.00015579 prot_G8BX42 [cytoplasm] + pmet_r_3317 [lipid particle] → H+ [lipid particle] + palmitoleate [lipid particle] + 1-acylglycerophosphocholine (16:1) [lipid particle] | several | - | G8BX42_TETPH | -
PC phospholipase A2 (1-18:0, 2-16:1), lipid particle (arm) | H2O + phosphatidylcholine (1-18:0, 2-16:1) → pmet_r_3318 | lipid particle | - | G8BVF0_TETPH or G8BX42_TETPH | -
PC phospholipase A2 (1-18:0, 2-16:1), lipid particle (No1) | 0.00015579 prot_G8BVF0 [cytoplasm] + pmet_r_3318 [lipid particle] → H+ [lipid particle] + palmitoleate [lipid particle] + 1-acylglycerophosphocholine (18:0) [lipid particle] | several | - | G8BVF0_TETPH | -
PC phospholipase A2 (1-18:0, 2-16:1), lipid particle (No2) | 0.00015579 prot_G8BX42 [cytoplasm] + pmet_r_3318 [lipid particle] → H+ [lipid particle] + palmitoleate [lipid particle] + 1-acylglycerophosphocholine (18:0) [lipid particle] | several | - | G8BX42_TETPH | -
PC phospholipase A2 (1-18:1, 2-16:1), lipid particle (arm) | H2O + phosphatidylcholine (1-18:1, 2-16:1) → pmet_r_3319 | lipid particle | - | G8BVF0_TETPH or G8BX42_TETPH | -
PC phospholipase A2 (1-18:1, 2-16:1), lipid particle (No1) | 0.00015579 prot_G8BVF0 [cytoplasm] + pmet_r_3319 [lipid particle] → H+ [lipid particle] + palmitoleate [lipid particle] + 1-acylglycerophosphocholine (18:1) [lipid particle] | several | - | G8BVF0_TETPH | -
PC phospholipase A2 (1-18:1, 2-16:1), lipid particle (No2) | 0.00015579 prot_G8BX42 [cytoplasm] + pmet_r_3319 [lipid particle] → H+ [lipid particle] + palmitoleate [lipid particle] + 1-acylglycerophosphocholine (18:1) [lipid particle] | several | - | G8BX42_TETPH | -
PC phospholipase A2 (1-16:0, 2-18:1), lipid particle (arm) | H2O + phosphatidylcholine (1-16:0, 2-18:1) → pmet_r_3320 | lipid particle | - | G8BVF0_TETPH or G8BX42_TETPH | -
PC phospholipase A2 (1-16:0, 2-18:1), lipid particle (No1) | 0.00015579 prot_G8BVF0 [cytoplasm] + pmet_r_3320 [lipid particle] → H+ [lipid particle] + oleate [lipid particle] + 1-acylglycerophosphocholine (16:0) [lipid particle] | several | - | G8BVF0_TETPH | -
PC phospholipase A2 (1-16:0, 2-18:1), lipid particle (No2) | 0.00015579 prot_G8BX42 [cytoplasm] + pmet_r_3320 [lipid particle] → H+ [lipid particle] + oleate [lipid particle] + 1-acylglycerophosphocholine (16:0) [lipid particle] | several | - | G8BX42_TETPH | -
PC phospholipase A2 (1-16:1, 2-18:1), lipid particle (arm) | H2O + phosphatidylcholine (1-16:1, 2-18:1) → pmet_r_3321 | lipid particle | - | G8BVF0_TETPH or G8BX42_TETPH | -
PC phospholipase A2 (1-16:1, 2-18:1), lipid particle (No1) | 0.00015579 prot_G8BVF0 [cytoplasm] + pmet_r_3321 [lipid particle] → H+ [lipid particle] + oleate [lipid particle] + 1-acylglycerophosphocholine (16:1) [lipid particle] | several | - | G8BVF0_TETPH | -
PC phospholipase A2 (1-16:1, 2-18:1), lipid particle (No2) | 0.00015579 prot_G8BX42 [cytoplasm] + pmet_r_3321 [lipid particle] → H+ [lipid particle] + oleate [lipid particle] + 1-acylglycerophosphocholine (16:1) [lipid particle] | several | - | G8BX42_TETPH | -
PC phospholipase A2 (1-18:0, 2-18:1), lipid particle (arm) | H2O + phosphatidylcholine (1-18:0, 2-18:1) → pmet_r_3322 | lipid particle | - | G8BVF0_TETPH or G8BX42_TETPH | -
PC phospholipase A2 (1-18:0, 2-18:1), lipid particle (No1) | 0.00015579 prot_G8BVF0 [cytoplasm] + pmet_r_3322 [lipid particle] → H+ [lipid particle] + oleate [lipid particle] + 1-acylglycerophosphocholine (18:0) [lipid particle] | several | - | G8BVF0_TETPH | -
PC phospholipase A2 (1-18:0, 2-18:1), lipid particle (No2) | 0.00015579 prot_G8BX42 [cytoplasm] + pmet_r_3322 [lipid particle] → H+ [lipid particle] + oleate [lipid particle] + 1-acylglycerophosphocholine (18:0) [lipid particle] | several | - | G8BX42_TETPH | -
PC phospholipase A2 (1-18:1, 2-18:1), lipid particle (arm) | H2O + phosphatidylcholine (1-18:1, 2-18:1) → pmet_r_3323 | lipid particle | - | G8BVF0_TETPH or G8BX42_TETPH | -
PC phospholipase A2 (1-18:1, 2-18:1), lipid particle (No1) | 0.00015579 prot_G8BVF0 [cytoplasm] + pmet_r_3323 [lipid particle] → H+ [lipid particle] + oleate [lipid particle] + 1-acylglycerophosphocholine (18:1) [lipid particle] | several | - | G8BVF0_TETPH | -
PC phospholipase A2 (1-18:1, 2-18:1), lipid particle (No2) | 0.00015579 prot_G8BX42 [cytoplasm] + pmet_r_3323 [lipid particle] → H+ [lipid particle] + oleate [lipid particle] + 1-acylglycerophosphocholine (18:1) [lipid particle] | several | - | G8BX42_TETPH | -
PE phospholipase A2 (1-16:0, 2-16:1), lipid particle (arm) | H2O + phosphatidylethanolamine (1-16:0, 2-16:1) → pmet_r_3324 | lipid particle | - | G8BVF0_TETPH or G8BX42_TETPH | -
PE phospholipase A2 (1-16:0, 2-16:1), lipid particle (No1) | 0.00015579 prot_G8BVF0 [cytoplasm] + pmet_r_3324 [lipid particle] → H+ [lipid particle] + palmitoleate [lipid particle] + 1-acylglycerophosphoethanolamine (16:0) [lipid particle] | several | - | G8BVF0_TETPH | -
PE phospholipase A2 (1-16:0, 2-16:1), lipid particle (No2) | 0.00015579 prot_G8BX42 [cytoplasm] + pmet_r_3324 [lipid particle] → H+ [lipid particle] + palmitoleate [lipid particle] + 1-acylglycerophosphoethanolamine (16:0) [lipid particle] | several | - | G8BX42_TETPH | -
PE phospholipase A2 (1-16:1, 2-16:1), lipid particle (arm) | H2O + phosphatidylethanolamine (1-16:1, 2-16:1) → pmet_r_3325 | lipid particle | - | G8BVF0_TETPH or G8BX42_TETPH | -
PE phospholipase A2 (1-16:1, 2-16:1), lipid particle (No1) | 0.00015579 prot_G8BVF0 [cytoplasm] + pmet_r_3325 [lipid particle] → H+ [lipid particle] + palmitoleate [lipid particle] + 1-acylglycerophosphoethanolamine (16:1) [lipid particle] | several | - | G8BVF0_TETPH | -
PE phospholipase A2 (1-16:1, 2-16:1), lipid particle (No2) | 0.00015579 prot_G8BX42 [cytoplasm] + pmet_r_3325 [lipid particle] → H+ [lipid particle] + palmitoleate [lipid particle] + 1-acylglycerophosphoethanolamine (16:1) [lipid particle] | several | - | G8BX42_TETPH | -
PE phospholipase A2 (1-18:0, 2-16:1), lipid particle (arm) | H2O + phosphatidylethanolamine (1-18:0, 2-16:1) → pmet_r_3326 | lipid particle | - | G8BVF0_TETPH or G8BX42_TETPH | -
PE phospholipase A2 (1-18:0, 2-16:1), lipid particle (No1) | 0.00015579 prot_G8BVF0 [cytoplasm] + pmet_r_3326 [lipid particle] → H+ [lipid particle] + palmitoleate [lipid particle] + 1-acylglycerophosphoethanolamine (18:0) [lipid particle] | several | - | G8BVF0_TETPH | -
PE phospholipase A2 (1-18:0, 2-16:1), lipid particle (No2) | 0.00015579 prot_G8BX42 [cytoplasm] + pmet_r_3326 [lipid particle] → H+ [lipid particle] + palmitoleate [lipid particle] + 1-acylglycerophosphoethanolamine (18:0) [lipid particle] | several | - | G8BX42_TETPH | -
PE phospholipase A2 (1-18:1, 2-16:1), lipid particle (arm) | H2O + phosphatidylethanolamine (1-18:1, 2-16:1) → pmet_r_3327 | lipid particle | - | G8BVF0_TETPH or G8BX42_TETPH | -
PE phospholipase A2 (1-18:1, 2-16:1), lipid particle (No1) | 0.00015579 prot_G8BVF0 [cytoplasm] + pmet_r_3327 [lipid particle] → H+ [lipid particle] + palmitoleate [lipid particle] + 1-acylglycerophosphoethanolamine (18:1) [lipid particle] | several | - | G8BVF0_TETPH | -
PE phospholipase A2 (1-18:1, 2-16:1), lipid particle (No2) | 0.00015579 prot_G8BX42 [cytoplasm] + pmet_r_3327 [lipid particle] → H+ [lipid particle] + palmitoleate [lipid particle] + 1-acylglycerophosphoethanolamine (18:1) [lipid particle] | several | - | G8BX42_TETPH | -
PE phospholipase A2 (1-16:0, 2-18:1), lipid particle (arm) | H2O + phosphatidylethanolamine (1-16:0, 2-18:1) → pmet_r_3328 | lipid particle | - | G8BVF0_TETPH or G8BX42_TETPH | -
PE phospholipase A2 (1-16:0, 2-18:1), lipid particle (No1) | 0.00015579 prot_G8BVF0 [cytoplasm] + pmet_r_3328 [lipid particle] → H+ [lipid particle] + oleate [lipid particle] + 1-acylglycerophosphoethanolamine (16:0) [lipid particle] | several | - | G8BVF0_TETPH | -
PE phospholipase A2 (1-16:0, 2-18:1), lipid particle (No2) | 0.00015579 prot_G8BX42 [cytoplasm] + pmet_r_3328 [lipid particle] → H+ [lipid particle] + oleate [lipid particle] + 1-acylglycerophosphoethanolamine (16:0) [lipid particle] | several | - | G8BX42_TETPH | -
PE phospholipase A2 (1-16:1, 2-18:1), lipid particle (arm) | H2O + phosphatidylethanolamine (1-16:1, 2-18:1) → pmet_r_3329 | lipid particle | - | G8BVF0_TETPH or G8BX42_TETPH | -
PE phospholipase A2 (1-16:1, 2-18:1), lipid particle (No1) | 0.00015579 prot_G8BVF0 [cytoplasm] + pmet_r_3329 [lipid particle] → H+ [lipid particle] + oleate [lipid particle] + 1-acylglycerophosphoethanolamine (16:1) [lipid particle] | several | - | G8BVF0_TETPH | -
PE phospholipase A2 (1-16:1, 2-18:1), lipid particle (No2) | 0.00015579 prot_G8BX42 [cytoplasm] + pmet_r_3329 [lipid particle] → H+ [lipid particle] + oleate [lipid particle] + 1-acylglycerophosphoethanolamine (16:1) [lipid particle] | several | - | G8BX42_TETPH | -
PE phospholipase A2 (1-18:0, 2-18:1), lipid particle (arm) | H2O + phosphatidylethanolamine (1-18:0, 2-18:1) → pmet_r_3330 | lipid particle | - | G8BVF0_TETPH or G8BX42_TETPH | -
PE phospholipase A2 (1-18:0, 2-18:1), lipid particle (No1) | 0.00015579 prot_G8BVF0 [cytoplasm] + pmet_r_3330 [lipid particle] → H+ [lipid particle] + oleate [lipid particle] + 1-acylglycerophosphoethanolamine (18:0) [lipid particle] | several | - | G8BVF0_TETPH | -
PE phospholipase A2 (1-18:0, 2-18:1), lipid particle (No2) | 0.00015579 prot_G8BX42 [cytoplasm] + pmet_r_3330 [lipid particle] → H+ [lipid particle] + oleate [lipid particle] + 1-acylglycerophosphoethanolamine (18:0) [lipid particle] | several | - | G8BX42_TETPH | -
PE phospholipase A2 (1-18:1, 2-18:1), lipid particle (arm) | H2O + phosphatidylethanolamine (1-18:1, 2-18:1) → pmet_r_3331 | lipid particle | - | G8BVF0_TETPH or G8BX42_TETPH | -
PE phospholipase A2 (1-18:1, 2-18:1), lipid particle (No1) | 0.00015579 prot_G8BVF0 [cytoplasm] + pmet_r_3331 [lipid particle] → H+ [lipid particle] + oleate [lipid particle] + 1-acylglycerophosphoethanolamine (18:1) [lipid particle] | several | - | G8BVF0_TETPH | -
PE phospholipase A2 (1-18:1, 2-18:1), lipid particle (No2) | 0.00015579 prot_G8BX42 [cytoplasm] + pmet_r_3331 [lipid particle] → H+ [lipid particle] + oleate [lipid particle] + 1-acylglycerophosphoethanolamine (18:1) [lipid particle] | several | - | G8BX42_TETPH | -
CDP-diacylglycerol synthase (1-16:0, 2-16:1), mitochondrial membrane | phosphatidate (1-16:0, 2-16:1) + CTP + H+ → diphosphate + CDP-diacylglycerol (1-16:0, 2-16:1) | mitochondrial membrane | 2.7.7.41 | G8BNL4_TETPH | -
CL synthase (1-16:0, 2-16:1, 3-16:0, 4-16:1), mitochondrial membrane | CDP-diacylglycerol (1-16:0, 2-16:1) + phosphatidylglycerol (1-16:0, 2-16:1) → H+ + CMP + cardiolipin (1-16:0, 2-16:1, 3-16:0, 4-16:1) | mitochondrial membrane | 2.7.8.41 | G8BNA5_TETPH | -
CL (1-16:0, 2-16:1, 3-16:0, 4-16:1) phospholipase (1-position), mitochondrial membrane | H2O + cardiolipin (1-16:0, 2-16:1, 3-16:0, 4-16:1) → H+ + monolysocardiolipin (2-16:1, 3-16:0, 4-16:1) + palmitate | mitochondrial membrane | 3.5.1.- | G8C1S1_TETPH | -
MLCL (2-16:1, 3-16:0, 4-16:1):PC (1-16:0, 2-16:1) acyltransferase, mitochondrial membrane | monolysocardiolipin (2-16:1, 3-16:0, 4-16:1) + phosphatidylcholine (1-16:0, 2-16:1) → cardiolipin (1-16:1, 2-16:1, 3-16:0, 4-16:1) + 1-acylglycerophosphocholine (16:0) | mitochondrial membrane | 2.3.1.23 | G8BSY4_TETPH | -
CL (1-16:1, 2-16:1, 3-16:0, 4-16:1) phospholipase (3-position), mitochondrial membrane | H2O + cardiolipin (1-16:1, 2-16:1, 3-16:0, 4-16:1) → H+ + palmitate + monolysocardiolipin (1-16:1, 2-16:1, 4-16:1) | mitochondrial membrane | 3.5.1.- | G8C1S1_TETPH | -
MLCL (1-16:1, 2-16:1, 4-16:1):PC (1-16:0, 2-16:1) acyltransferase, mitochondrial membrane | monolysocardiolipin (1-16:1, 2-16:1, 4-16:1) + phosphatidylcholine (1-16:0, 2-16:1) → cardiolipin (1-16:1, 2-16:1, 3-16:1, 4-16:1) + 1-acylglycerophosphocholine (16:0) | mitochondrial membrane | 2.3.1.23 | G8BSY4_TETPH | -
MLCL (2-16:1, 3-16:1, 4-16:1):PC (1-16:0, 2-16:1) acyltransferase, mitochondrial membrane (reversible) | cardiolipin (1-16:1, 2-16:1, 3-16:1, 4-16:1) + 1-acylglycerophosphocholine (16:0) → monolysocardiolipin (2-16:1, 3-16:1, 4-16:1) + phosphatidylcholine (1-16:0, 2-16:1) | mitochondrial membrane | 2.3.1.23 | G8BSY4_TETPH | -
MLCL (2-16:1, 3-16:1, 4-16:1):PC (1-16:0, 2-16:1) acyltransferase, mitochondrial membrane | monolysocardiolipin (2-16:1, 3-16:1, 4-16:1) + phosphatidylcholine (1-16:0, 2-16:1) → cardiolipin (1-16:1, 2-16:1, 3-16:1, 4-16:1) + 1-acylglycerophosphocholine (16:0) | mitochondrial membrane | 2.3.1.23 | G8BSY4_TETPH | -
MLCL (2-16:1, 3-16:1, 4-16:1):PC (1-16:1, 2-16:1) acyltransferase, mitochondrial membrane (reversible) | cardiolipin (1-16:1, 2-16:1, 3-16:1, 4-16:1) + 1-acylglycerophosphocholine (16:1) → monolysocardiolipin (2-16:1, 3-16:1, 4-16:1) + phosphatidylcholine (1-16:1, 2-16:1) | mitochondrial membrane | 2.3.1.23 | G8BSY4_TETPH | -
MLCL (2-16:1, 3-16:1, 4-16:1):PC (1-16:1, 2-16:1) acyltransferase, mitochondrial membrane | monolysocardiolipin (2-16:1, 3-16:1, 4-16:1) + phosphatidylcholine (1-16:1, 2-16:1) → cardiolipin (1-16:1, 2-16:1, 3-16:1, 4-16:1) + 1-acylglycerophosphocholine (16:1) | mitochondrial membrane | 2.3.1.23 | G8BSY4_TETPH | -
MLCL (2-16:1, 3-16:1, 4-16:1):PC (1-18:0, 2-16:1) acyltransferase, mitochondrial membrane (reversible) | cardiolipin (1-16:1, 2-16:1, 3-16:1, 4-16:1) + 1-acylglycerophosphocholine (18:0) → monolysocardiolipin (2-16:1, 3-16:1, 4-16:1) + phosphatidylcholine (1-18:0, 2-16:1) | mitochondrial membrane | 2.3.1.23 | G8BSY4_TETPH | -
MLCL (2-16:1, 3-16:1, 4-16:1):PC (1-18:0, 2-16:1) acyltransferase, mitochondrial membrane | monolysocardiolipin (2-16:1, 3-16:1, 4-16:1) + phosphatidylcholine (1-18:0, 2-16:1) → cardiolipin (1-16:1, 2-16:1, 3-16:1, 4-16:1) + 1-acylglycerophosphocholine (18:0) | mitochondrial membrane | 2.3.1.23 | G8BSY4_TETPH | -
MLCL (2-16:1, 3-16:1, 4-16:1):PC (1-18:1, 2-16:1) acyltransferase, mitochondrial membrane (reversible) | cardiolipin (1-16:1, 2-16:1, 3-16:1, 4-16:1) + 1-acylglycerophosphocholine (18:1) → monolysocardiolipin (2-16:1, 3-16:1, 4-16:1) + phosphatidylcholine (1-18:1, 2-16:1) | mitochondrial membrane | 2.3.1.23 | G8BSY4_TETPH | -
MLCL (2-16:1, 3-16:1, 4-16:1):PC (1-18:1, 2-16:1) acyltransferase, mitochondrial membrane | monolysocardiolipin (2-16:1, 3-16:1, 4-16:1) + phosphatidylcholine (1-18:1, 2-16:1) → cardiolipin (1-16:1, 2-16:1, 3-16:1, 4-16:1) + 1-acylglycerophosphocholine (18:1) | mitochondrial membrane | 2.3.1.23 | G8BSY4_TETPH | -
MLCL (1-16:1, 2-16:1, 4-16:1):PC (1-16:0, 2-16:1) acyltransferase, mitochondrial membrane (reversible) | cardiolipin (1-16:1, 2-16:1, 3-16:1, 4-16:1) + 1-acylglycerophosphocholine (16:0) → monolysocardiolipin (1-16:1, 2-16:1, 4-16:1) + phosphatidylcholine (1-16:0, 2-16:1) | mitochondrial membrane | 2.3.1.23 | G8BSY4_TETPH | -
MLCL (1-16:1, 2-16:1, 4-16:1):PC (1-16:1, 2-16:1) acyltransferase, mitochondrial membrane | monolysocardiolipin (1-16:1, 2-16:1, 4-16:1) + phosphatidylcholine (1-16:1, 2-16:1) → cardiolipin (1-16:1, 2-16:1, 3-16:1, 4-16:1) + 1-acylglycerophosphocholine (16:1) | mitochondrial membrane | 2.3.1.23 | G8BSY4_TETPH | -
MLCL (1-16:1, 2-16:1, 4-16:1):PC (1-16:1, 2-16:1) acyltransferase, mitochondrial membrane (reversible) | cardiolipin (1-16:1, 2-16:1, 3-16:1, 4-16:1) + 1-acylglycerophosphocholine (16:1) → monolysocardiolipin (1-16:1, 2-16:1, 4-16:1) + phosphatidylcholine (1-16:1, 2-16:1) | mitochondrial membrane | 2.3.1.23 | G8BSY4_TETPH | -
MLCL (1-16:1, 2-16:1, 4-16:1):PC (1-18:0, 2-16:1) acyltransferase, mitochondrial membrane | monolysocardiolipin (1-16:1, 2-16:1, 4-16:1) + phosphatidylcholine (1-18:0, 2-16:1) → cardiolipin (1-16:1, 2-16:1, 3-16:1, 4-16:1) + 1-acylglycerophosphocholine (18:0) | mitochondrial membrane | 2.3.1.23 | G8BSY4_TETPH | -
MLCL (1-16:1, 2-16:1, 4-16:1):PC (1-18:0, 2-16:1) acyltransferase, mitochondrial membrane (reversible) | cardiolipin (1-16:1, 2-16:1, 3-16:1, 4-16:1) + 1-acylglycerophosphocholine (18:0) → monolysocardiolipin (1-16:1, 2-16:1, 4-16:1) + phosphatidylcholine (1-18:0, 2-16:1) | mitochondrial membrane | 2.3.1.23 | G8BSY4_TETPH | -
MLCL (1-16:1, 2-16:1, 4-16:1):PC (1-18:1, 2-16:1) acyltransferase, mitochondrial membrane | monolysocardiolipin (1-16:1, 2-16:1, 4-16:1) + phosphatidylcholine (1-18:1, 2-16:1) → cardiolipin (1-16:1, 2-16:1, 3-16:1, 4-16:1) + 1-acylglycerophosphocholine (18:1) | mitochondrial membrane | 2.3.1.23 | G8BSY4_TETPH | -
MLCL (1-16:1, 2-16:1, 4-16:1):PC (1-18:1, 2-16:1) acyltransferase, mitochondrial membrane (reversible) | cardiolipin (1-16:1, 2-16:1, 3-16:1, 4-16:1) + 1-acylglycerophosphocholine (18:1) → monolysocardiolipin (1-16:1, 2-16:1, 4-16:1) + phosphatidylcholine (1-18:1, 2-16:1) | mitochondrial membrane | 2.3.1.23 | G8BSY4_TETPH | -
MLCL (1-16:1, 2-16:1, 4-16:1):PC (1-16:0, 2-18:1) acyltransferase, mitochondrial membrane | monolysocardiolipin (1-16:1, 2-16:1, 4-16:1) + phosphatidylcholine (1-16:0, 2-18:1) → cardiolipin (1-16:1, 2-16:1, 3-18:1, 4-16:1) + 1-acylglycerophosphocholine (16:0) | mitochondrial membrane | 2.3.1.23 | G8BSY4_TETPH | -
MLCL (2-16:1, 3-18:1, 4-16:1):PC (1-16:0, 2-16:1) acyltransferase, mitochondrial membrane (reversible) | cardiolipin (1-16:1, 2-16:1, 3-18:1, 4-16:1) + 1-acylglycerophosphocholine (16:0) → monolysocardiolipin (2-16:1, 3-18:1, 4-16:1) + phosphatidylcholine (1-16:0, 2-16:1) | mitochondrial membrane | 2.3.1.23 | G8BSY4_TETPH | -
MLCL (2-16:1, 3-18:1, 4-16:1):PC (1-16:0, 2-16:1) acyltransferase, mitochondrial membrane | monolysocardiolipin (2-16:1, 3-18:1, 4-16:1) + phosphatidylcholine (1-16:0, 2-16:1) → cardiolipin (1-16:1, 2-16:1, 3-18:1, 4-16:1) + 1-acylglycerophosphocholine (16:0) | mitochondrial membrane | 2.3.1.23 | G8BSY4_TETPH | -
MLCL (2-16:1, 3-18:1, 4-16:1):PC (1-16:1, 2-16:1) acyltransferase, mitochondrial membrane (reversible) | cardiolipin (1-16:1, 2-16:1, 3-18:1, 4-16:1) + 1-acylglycerophosphocholine (16:1) → monolysocardiolipin (2-16:1, 3-18:1, 4-16:1) + phosphatidylcholine (1-16:1, 2-16:1) | mitochondrial membrane | 2.3.1.23 | G8BSY4_TETPH | -
MLCL (2-16:1, 3-18:1, 4-16:1):PC (1-16:1, 2-16:1) acyltransferase, mitochondrial membrane | monolysocardiolipin (2-16:1, 3-18:1, 4-16:1) + phosphatidylcholine (1-16:1, 2-16:1) → cardiolipin (1-16:1, 2-16:1, 3-18:1, 4-16:1) + 1-acylglycerophosphocholine (16:1) | mitochondrial membrane | 2.3.1.23 | G8BSY4_TETPH | -
MLCL (2-16:1, 3-18:1, 4-16:1):PC (1-18:0, 2-16:1) acyltransferase, mitochondrial membrane (reversible) | cardiolipin (1-16:1, 2-16:1, 3-18:1, 4-16:1) + 1-acylglycerophosphocholine (18:0) → monolysocardiolipin (2-16:1, 3-18:1, 4-16:1) + phosphatidylcholine (1-18:0, 2-16:1) | mitochondrial membrane | 2.3.1.23 | G8BSY4_TETPH | -
MLCL (2-16:1, 3-18:1, 4-16:1):PC (1-18:0, 2-16:1) acyltransferase, mitochondrial membrane | monolysocardiolipin (2-16:1, 3-18:1, 4-16:1) + phosphatidylcholine (1-18:0, 2-16:1) → cardiolipin (1-16:1, 2-16:1, 3-18:1, 4-16:1) + 1-acylglycerophosphocholine (18:0) | mitochondrial membrane | 2.3.1.23 | G8BSY4_TETPH | -
MLCL (2-16:1, 3-18:1, 4-16:1):PC (1-18:1, 2-16:1) acyltransferase, mitochondrial membrane (reversible) | cardiolipin (1-16:1, 2-16:1, 3-18:1, 4-16:1) + 1-acylglycerophosphocholine (18:1) → monolysocardiolipin (2-16:1, 3-18:1, 4-16:1) + phosphatidylcholine (1-18:1, 2-16:1) | mitochondrial membrane | 2.3.1.23 | G8BSY4_TETPH | -
MLCL (2-16:1, 3-18:1, 4-16:1):PC (1-18:1, 2-16:1) acyltransferase, mitochondrial membrane | monolysocardiolipin (2-16:1, 3-18:1, 4-16:1) + phosphatidylcholine (1-18:1, 2-16:1) → cardiolipin (1-16:1, 2-16:1, 3-18:1, 4-16:1) + 1-acylglycerophosphocholine (18:1) | mitochondrial membrane | 2.3.1.23 | G8BSY4_TETPH | -
MLCL (1-16:1, 2-16:1, 4-16:1):PC (1-16:0, 2-18:1) acyltransferase, mitochondrial membrane (reversible) | cardiolipin (1-16:1, 2-16:1, 3-18:1, 4-16:1) + 1-acylglycerophosphocholine (16:0) → monolysocardiolipin (1-16:1, 2-16:1, 4-16:1) + phosphatidylcholine (1-16:0, 2-18:1) | mitochondrial membrane | 2.3.1.23 | G8BSY4_TETPH | -
MLCL (1-16:1, 2-16:1, 4-16:1):PC (1-16:1, 2-18:1) acyltransferase, mitochondrial membrane | monolysocardiolipin (1-16:1, 2-16:1, 4-16:1) + phosphatidylcholine (1-16:1, 2-18:1) → cardiolipin (1-16:1, 2-16:1, 3-18:1, 4-16:1) + 1-acylglycerophosphocholine (16:1) | mitochondrial membrane | 2.3.1.23 | G8BSY4_TETPH | -
MLCL (1-16:1, 2-16:1, 4-16:1):PC (1-16:1, 2-18:1) acyltransferase, mitochondrial membrane (reversible) | cardiolipin (1-16:1, 2-16:1, 3-18:1, 4-16:1) + 1-acylglycerophosphocholine (16:1) → monolysocardiolipin (1-16:1, 2-16:1, 4-16:1) + phosphatidylcholine (1-16:1, 2-18:1) | mitochondrial membrane | 2.3.1.23 | G8BSY4_TETPH | -
MLCL (1-16:1, 2-16:1, 4-16:1):PC (1-18:0, 2-18:1) acyltransferase, mitochondrial membrane | monolysocardiolipin (1-16:1, 2-16:1, 4-16:1) + phosphatidylcholine (1-18:0, 2-18:1) → cardiolipin (1-16:1, 2-16:1, 3-18:1, 4-16:1) + 1-acylglycerophosphocholine (18:0) | mitochondrial membrane | 2.3.1.23 | G8BSY4_TETPH | -
MLCL (1-16:1, 2-16:1, 4-16:1):PC (1-18:0, 2-18:1) acyltransferase, mitochondrial membrane (reversible) | cardiolipin (1-16:1, 2-16:1, 3-18:1, 4-16:1) + 1-acylglycerophosphocholine (18:0) → monolysocardiolipin (1-16:1, 2-16:1, 4-16:1) + phosphatidylcholine (1-18:0, 2-18:1) | mitochondrial membrane | 2.3.1.23 | G8BSY4_TETPH | -
MLCL (1-16:1, 2-16:1, 4-16:1):PC (1-18:1, 2-18:1) acyltransferase, mitochondrial membrane | monolysocardiolipin (1-16:1, 2-16:1, 4-16:1) + phosphatidylcholine (1-18:1, 2-18:1) → cardiolipin (1-16:1, 2-16:1, 3-18:1, 4-16:1) + 1-acylglycerophosphocholine (18:1) | mitochondrial membrane | 2.3.1.23 | G8BSY4_TETPH | -
MLCL (1-16:1, 2-16:1, 4-16:1):PC (1-18:1, 2-18:1) acyltransferase, mitochondrial membrane (reversible) | cardiolipin (1-16:1, 2-16:1, 3-18:1, 4-16:1) + 1-acylglycerophosphocholine (18:1) → monolysocardiolipin (1-16:1, 2-16:1, 4-16:1) + phosphatidylcholine (1-18:1, 2-18:1) | mitochondrial membrane | 2.3.1.23 | G8BSY4_TETPH | -
MLCL (2-16:1, 3-16:0, 4-16:1):PC (1-18:1, 2-18:1) acyltransferase, mitochondrial membrane | monolysocardiolipin (2-16:1, 3-16:0, 4-16:1) + phosphatidylcholine (1-18:1, 2-18:1) → cardiolipin (1-18:1, 2-16:1, 3-16:0, 4-16:1) + 1-acylglycerophosphocholine (18:1) | mitochondrial membrane | 2.3.1.23 | G8BSY4_TETPH | -
CL (1-18:1, 2-16:1, 3-16:0, 4-16:1) phospholipase (3-position), mitochondrial membrane | H2O + cardiolipin (1-18:1, 2-16:1, 3-16:0, 4-16:1) → H+ + palmitate + monolysocardiolipin (1-18:1, 2-16:1, 4-16:1) | mitochondrial membrane | 3.5.1.- | G8C1S1_TETPH | -
MLCL (1-18:1, 2-16:1, 4-16:1):PC (1-16:0, 2-16:1) acyltransferase, mitochondrial membrane | monolysocardiolipin (1-18:1, 2-16:1, 4-16:1) + phosphatidylcholine (1-16:0, 2-16:1) → cardiolipin (1-18:1, 2-16:1, 3-16:1, 4-16:1) + 1-acylglycerophosphocholine (16:0) | mitochondrial membrane | 2.3.1.23 | G8BSY4_TETPH | -
MLCL (2-16:1, 3-16:1, 4-16:1):PC (1-16:0, 2-18:1) acyltransferase, mitochondrial membrane (reversible) | cardiolipin (1-18:1, 2-16:1, 3-16:1, 4-16:1) + 1-acylglycerophosphocholine (16:0) → monolysocardiolipin (2-16:1, 3-16:1, 4-16:1) + phosphatidylcholine (1-16:0, 2-18:1) | mitochondrial membrane | 2.3.1.23 | G8BSY4_TETPH | -
MLCL (2-16:1, 3-16:1, 4-16:1):PC (1-16:0, 2-18:1) acyltransferase, mitochondrial membrane | monolysocardiolipin (2-16:1, 3-16:1, 4-16:1) + phosphatidylcholine (1-16:0, 2-18:1) → cardiolipin (1-18:1, 2-16:1, 3-16:1, 4-16:1) + 1-acylglycerophosphocholine (16:0) | mitochondrial membrane | 2.3.1.23 | G8BSY4_TETPH | -